Pathway: Oxidative phosphorylation - Pezoporus occidentalis (night parrot)
KEGG pathway pocc00190
Organism: Pezoporus occidentalis (night parrot) (Eukaryotes > Animals > Birds > Psittaciformes)
Derived from the reference map by orthology, which does not show that the pathway is active here.
Only part of this genome's gene assignments is listed here.
Class: Metabolism > Energy metabolism

Reactions:
Succinate + Quinone => Fumarate + Hydroquinone. Quinone + Succinate <=> Hydroquinone + Fumarate (R02164, EC 1.3.5.1). Catalysed by succinate dehydrogenase (ubiquinone) cytochrome b560 subunit: SDHC (134170859).
Ubiquinone + NADH + H+ => Ubiquinol + NAD+. Ubiquinone + NADH + H+ + 4 H+ <=> Ubiquinol + NAD+ + 4 H+ (R11945, EC 7.1.1.2). Catalysed by NADH dehydrogenase (ubiquinone) Fe-S protein 1: NDUFS1 (134175128); NADH dehydrogenase (ubiquinone) Fe-S protein 8: NDUFS8 (134173823); NADH dehydrogenase (ubiquinone) flavoprotein 1: NDUFV1 (134166006); NADH dehydrogenase (ubiquinone) flavoprotein 2: NDUFV2 (134171041).

Other genes on the map:
134171842: ubiquinol-cytochrome c reductase core subunit 2 [K00415]
134165860: ubiquinol-cytochrome c reductase subunit 6 [K00416]
134173774: ubiquinol-cytochrome c reductase subunit 8 [K00418]
134168304: ubiquinol-cytochrome c reductase subunit 9 [K00419]
ATP4B (134157698): H+/K+-exchanging ATPase subunit beta [K01543; EC 7.2.2.19]
ATP12A (134158650): non-gastric H+/K+-exchanging ATPase [K01544; EC 7.2.2.19]
ATP5PB (134157028): F-type H+-transporting ATPase subunit b [K02127]
ATP5MC3 (134162236): F-type H+-transporting ATPase subunit c [K02128]
ATP5ME (134159124): F-type H+-transporting ATPase subunit e [K02129]
ATP5F1A (134160103): F-type H+-transporting ATPase subunit alpha [K02132]
ATP5F1B (134170887): F-type H+-transporting ATPase subunit beta [K02133; EC 7.1.2.2]
ATP5F1D (134166940): F-type H+-transporting ATPase subunit delta [K02134]
ATP5F1E (134156203): F-type H+-transporting ATPase subunit epsilon [K02135]
ATP5F1C (134158908): F-type H+-transporting ATPase subunit gamma [K02136]
ATP5PO (134165446): F-type H+-transporting ATPase subunit O [K02137]
ATP5PD (134174660): F-type H+-transporting ATPase subunit d [K02138]
ATP5MG (134158552): F-type H+-transporting ATPase subunit g [K02140]
ATP6V1H (134171304): V-type H+-transporting ATPase subunit H [K02144]
ATP6V0D1 (134164957): V-type H+-transporting ATPase subunit d [K02146]
ATP6V0D2 (134175503): V-type H+-transporting ATPase subunit d [K02146]
ATP6V1B2 (134164817): V-type H+-transporting ATPase subunit B [K02147]
ATP6V1B1 (134171502): V-type H+-transporting ATPase subunit B [K02147]
ATP6V1C1 (134167980): V-type H+-transporting ATPase subunit C [K02148]
ATP6V1C2 (134171903): V-type H+-transporting ATPase subunit C [K02148]
ATP6V1D (134163963): V-type H+-transporting ATPase subunit D [K02149]
ATP6V1E1 (134162604): V-type H+-transporting ATPase subunit E [K02150]
ATP6V1G3 (134160964): V-type H+-transporting ATPase subunit G [K02152]
ATP6V1G1 (134174900): V-type H+-transporting ATPase subunit G [K02152]
ATP6V0E1 (134158077): V-type H+-transporting ATPase subunit e [K02153]
ATP6V0E2 (134159454): V-type H+-transporting ATPase subunit e [K02153]
ATP6V0A4 (134162512): V-type H+-transporting ATPase subunit a [K02154]
ATP6V0A2 (134166463): V-type H+-transporting ATPase subunit a [K02154]
ATP6V0A1 (134168233): V-type H+-transporting ATPase subunit a [K02154]
134174665: heme o synthase [K02257; EC 2.5.1.141]
134163625: cytochrome c oxidase assembly protein subunit 17 [K02260]
134163498: cytochrome c oxidase subunit 4 [K02263]
134171763: cytochrome c oxidase subunit 5b [K02265]
134170120: cytochrome c oxidase subunit 6a [K02266]
134171679: cytochrome c oxidase subunit 6b [K02267]
134168004: cytochrome c oxidase subunit 6c [K02268]
134174743: cytochrome c oxidase subunit 7b [K02271]
134156808: cytochrome c oxidase subunit 7c [K02272]
ATP6V0B (134162939): V-type H+-transporting ATPase 21kDa proteolipid subunit [K03661]
NDUFS4 (134156359): NADH dehydrogenase (ubiquinone) Fe-S protein 4 [K03937]
NDUFS5 (134169985): NADH dehydrogenase (ubiquinone) Fe-S protein 5 [K03938]
NDUFS6 (134159741): NADH dehydrogenase (ubiquinone) Fe-S protein 6 [K03939]
NDUFV3 (134155371): NADH dehydrogenase (ubiquinone) flavoprotein 3 [K03944]
NDUFA2 (134156884): NADH dehydrogenase (ubiquinone) 1 alpha subcomplex subunit 2 [K03946]
NDUFA5 (134159105): NADH dehydrogenase (ubiquinone) 1 alpha subcomplex subunit 5 [K03949]
NDUFA8 (134175420): NADH dehydrogenase (ubiquinone) 1 alpha subcomplex subunit 8 [K03952]
NDUFA9 (134162073): NADH dehydrogenase (ubiquinone) 1 alpha subcomplex subunit 9 [K03953]
NDUFAB1 (134161686): NADH dehydrogenase (ubiquinone) 1 alpha/beta subcomplex 1, acyl-carrier protein [K03955]
NDUFB2 (134162543): NADH dehydrogenase (ubiquinone) 1 beta subcomplex subunit 2 [K03958]
NDUFB3 (134164204): NADH dehydrogenase (ubiquinone) 1 beta subcomplex subunit 3 [K03959]
NDUFB5 (134155773): NADH dehydrogenase (ubiquinone) 1 beta subcomplex subunit 5 [K03961]
NDUFB8 (134157576): NADH dehydrogenase (ubiquinone) 1 beta subcomplex subunit 8 [K03964]
NDUFB10 (134161721): NADH dehydrogenase (ubiquinone) 1 beta subcomplex subunit 10 [K03966]
134165600: cytochrome c [K08738]
NDUFA12 (134159869): NADH dehydrogenase (ubiquinone) 1 alpha subcomplex subunit 12 [K11352]
NDUFA13 (134171807): NADH dehydrogenase (ubiquinone) 1 alpha subcomplex subunit 13 [K11353]

Modules complete in this genome:
V-type ATPase, eukaryotes (M00160)
